Organism: Calamus simplicifolius
Source: MapMan bin assignment (PLAZA 5.0)

Genes assigned to this bin (3):
- CALSI_Maker00006634
- CALSI_Maker00025262
- CALSI_Maker00047542

MapMan bin: RNA processing > RNA modification > thiolation > CTU1-URM1 pathway > mercaptopyruvate sulfurtransferase (MST/RDH)
Identifier: 16.5.5.1.1
Parent bin: RNA processing > RNA modification > thiolation > CTU1-URM1 pathway
